Organism: Zoysia japonica ssp. nagirizaki
Source: MapMan bin assignment (PLAZA 5.0)

Receptor complex (6):
Zjn_sc00018.1.g03470.1.sm.mk, Zjn_sc00029.1.g04290.1.am.mk, Zjn_sc00085.1.g00820.1.am.mk, Zjn_sc00053.1.g01070.1.sm.mkhc, Zjn_sc00035.1.g00950.1.am.mk, Zjn_sc00002.1.g15470.1.sm.mkhc

Protein phosphatase (3):
Zjn_sc00016.1.g04450.1.sm.mkhc, Zjn_sc00019.1.g03340.1.am.mkhc, Zjn_sc00088.1.g01050.1.sm.mkhc

Transcription factor (9):
Zjn_sc00043.1.g03540.1.sm.mkhc, Zjn_sc00045.1.g00030.1.am.mk, Zjn_sc00018.1.g00080.1.sm.mkhc, Zjn_sc00047.1.g02120.1.am.mk, Zjn_sc00026.1.g01570.1.sm.mkhc, Zjn_sc00011.1.g05940.1.am.mk, Zjn_sc00008.1.g07470.1.sm.mkhc, Zjn_sc00001.1.g05780.1.sm.mk, Zjn_sc00008.1.g09950.1.am.mk

Scaffold protein (3):
Zjn_sc00026.1.g01060.1.am.mkhc, Zjn_sc00036.1.g02210.1.am.mk, Zjn_sc00043.1.g04070.1.sm.mk

MapMan bin: Phytohormone action > brassinosteroid > perception and signal transduction
Identifier: 11.3.2
Parent bin: Phytohormone action > brassinosteroid
Child terms with annotated genes: Phytohormone action > brassinosteroid > perception and signal transduction > receptor complex (6); Phytohormone action > brassinosteroid > perception and signal transduction > protein phosphatase (BSU/BSL) (3); Phytohormone action > brassinosteroid > perception and signal transduction > transcription factor (BES/BZR) (9); Phytohormone action > brassinosteroid > perception and signal transduction > scaffold protein (TTL) (3)
